DTTP biosynthesis in Botrytis porri

Class: Pyrimidine metabolism. Proteins placed by automatic annotation (unreviewed entries).

Member: thymidylate synthase (EC 2.1.1.45). Genes: BPOR_0595g00030 (A0A4Z1KCE5)
  dUMP + (6R)-5,10-methylene-5,6,7,8-tetrahydrofolate = 7,8-dihydrofolate + dTMP [RHEA:12104]
